3,4-dihydroxybenzoate biosynthesis in Pseudomonas fildesensis

Class: Aromatic compound metabolism. Proteins placed by automatic annotation (unreviewed entries).

Sub-pathway: 3,4-dihydroxybenzoate from 3-dehydroquinate
Step 2 of 2: 3-dehydroshikimate dehydratase (EC 4.2.1.118). Genes: ACR52_12890 (A0A0J8FYL8)
  3-dehydroshikimate = 3,4-dihydroxybenzoate + H2O [RHEA:24848]
